# Phytohormone action > signalling peptides > NCRP (non-cysteine-rich-peptide) category > CLE-TDIF-peptide activity

Organism: Beta vulgaris
Source: MapMan bin assignment (PLAZA 5.0)

Phytohormone action > signalling peptides > NCRP (non-cysteine-rich-peptide) category > CLE-TDIF-peptide activity > TDIF-precursor polypeptide (1):
EL10Ac7g17780

Phytohormone action > signalling peptides > NCRP (non-cysteine-rich-peptide) category > CLE-TDIF-peptide activity > TDIF-peptide receptor (PXY) (1):
EL10Ac3g05857

Identifier: 11.10.1.9
Parent bin: Phytohormone action > signalling peptides > NCRP (non-cysteine-rich-peptide) category
Child terms with annotated genes: Phytohormone action > signalling peptides > NCRP (non-cysteine-rich-peptide) category > CLE-TDIF-peptide activity > TDIF-precursor polypeptide (1); Phytohormone action > signalling peptides > NCRP (non-cysteine-rich-peptide) category > CLE-TDIF-peptide activity > TDIF-peptide receptor (PXY) (1)
